Fatty Acid Degradation in Pseudoxanthomonas spadix BD a59
Subsystem of EMBL GEMs Pseudoxanthomonas spadix BD a59, a genome-scale metabolic model of Pseudoxanthomonas spadix BD a59. It holds 3 reactions and 4 genes.
The model file names no subsystems; reactions are grouped by the subsystem or pathway that their identifiers have in BiGG, VMH, KEGG or MetaCyc, so a group may be only a fragment of its pathway.

reaction | equation | compartment | EC | gene rule | PMID
Acyl-CoA dehydrogenase (butanoyl-CoA) | Crotonoyl-CoA + H+ + Nicotinamide adenine dinucleotide - reduced => Butanoyl-CoA + Nicotinamide adenine dinucleotide | cytosol | 1.3.99.2 | WP_014160508.1 | -
Acyl-CoA dehydrogenase (hexanoyl-CoA) | H+ + Trans-Hex-2-enoyl-CoA + Nicotinamide adenine dinucleotide - reduced => Hexanoyl-CoA (n-C6:0CoA) + Nicotinamide adenine dinucleotide | cytosol | 1.3.1.44 | WP_014159874.1 or WP_014160508.1 | -
Fatty acid  CoA ligase  tetradecanoate | ATP + Coenzyme A + Tetradecanoate (n-C14:0) => AMP + Diphosphate + Tetradecanoyl-CoA (n-C14:0CoA) | cytosol | - | WP_014161029.1 or WP_014161349.1 | -